MapMan bin: Phytohormone action > ethylene > perception and signal transduction > EIN3-substrate-adaptor of SCF ubiquitin protein ligase complex (EBF)
Species: Triticum aestivum
Database: MapMan bin assignment (PLAZA 5.0)
Identifier: 11.5.2.9
Parent bin: Phytohormone action > ethylene > perception and signal transduction

Genes assigned to this bin (6):
LOC123148196, LOC123155547, LOC123127290, LOC123144365, LOC123136942, LOC123171580
